GMP biosynthesis in Escherichia coli O83:H1 str. NRG 857C

Class: Purine metabolism. Proteins placed by automatic annotation (unreviewed entries).

Sub-pathway: GMP from XMP (L-Gln route)
Step 1 of 1: GMP synthase (glutamine-hydrolyzing) (EC 6.3.5.2). Genes: guaA (NRG857_12460, A0A0H3EN18)
  XMP + L-glutamine + ATP + H2O = GMP + L-glutamate + AMP + diphosphate + 2 H(+) [RHEA:11680]
